DUMP biosynthesis in Candidatus Competibacter denitrificans Run_A_D11

Class: Pyrimidine metabolism. Proteins placed by automatic annotation (unreviewed entries).

Sub-pathway: dUMP from dCTP (dUTP route)
Step 1 of 2: dCTP deaminase (EC 3.5.4.13). Genes: dcd (BN873_660024, W6MBZ2)
  dCTP + H2O + H(+) = dUTP + NH4(+) [RHEA:22680]
Step 2 of 2: dUTP diphosphatase (EC 3.6.1.23). Genes: dut (BN873_660064, W6MC15)
  dUTP + H2O = dUMP + diphosphate + H(+) [RHEA:10248]
